Malonyl-CoA biosynthesis in Spirochaeta lutea

Class: Lipid metabolism. Proteins placed by automatic annotation (unreviewed entries).

Sub-pathway: malonyl-CoA from acetyl-CoA
Step 1 of 1: biotin carboxylase (EC 6.3.4.14). Genes: DC28_11540 (A0A098QUA8)
  N(6)-biotinyl-L-lysyl-[protein] + hydrogencarbonate + ATP = N(6)-carboxybiotinyl-L-lysyl-[protein] + ADP + phosphate + H(+) [RHEA:13501]
Step 1 of 1: acetyl-CoA carboxytransferase (EC 2.1.3.15). Genes: accD (DC28_11535, A0A098QUP6), accA (DC28_11530, A0A098QVK0)
  N(6)-carboxybiotinyl-L-lysyl-[protein] + acetyl-CoA = N(6)-biotinyl-L-lysyl-[protein] + malonyl-CoA [RHEA:54728]
